Vesicle trafficking > post-Golgi trafficking > clathrin coated vesicle (CCV) machinery > AP-3 cargo adaptor complex > large subunit delta (AP3D)
Zoysia japonica ssp. nagirizaki, MapMan bin assignment (PLAZA 5.0)

Identifier: 22.3.1.4.1
Parent bin: Vesicle trafficking > post-Golgi trafficking > clathrin coated vesicle (CCV) machinery > AP-3 cargo adaptor complex

Genes assigned to this bin (1):
- Zjn_sc00024.1.g02160.1.am.mk
